Escherichia coli FORC 064
=========================

Carbohydrate-active enzymes of this genome, by CAZy family (locus or protein name [GenBank protein]).
Taxonomy ID: 562
Lineage: cellular organisms; Bacteria; Pseudomonadati; Pseudomonadota; Gammaproteobacteria; Enterobacterales; Enterobacteriaceae; Escherichia
Glycoside Hydrolases (GH) in 54 proteins; GlycosylTransferases (GT) in 49 proteins; Carbohydrate Esterases (CE) in 5 proteins; Carbohydrate-Binding Modules (CBM) in 9 proteins

GH1
  FORC64_0984 [AXI33890.1]
  FORC64_4916 [AXI37812.1]
  FORC64_1183 [AXI34089.1]
GH2
  FORC64_0728 [AXI33637.1]
  FORC64_2436 [AXI35335.1]
  FORC64_3784 [AXI36680.1]
GH3
  FORC64_1812 [AXI34716.1]
  FORC64_2991 [AXI35888.1]
GH4
  FORC64_2310 [AXI35209.1]
  FORC64_4507 [AXI37403.1]
  FORC64_0023 (fragment) [AXI32933.1]
  FORC64_0022 (fragment) [AXI32932.1]
GH8
  FORC64_0257 [AXI33167.1]
GH13
  FORC64_2109 [AXI35009.1]
  FORC64_0212 [AXI33122.1]
  FORC64_2778 [AXI35675.1]
  FORC64_4304 [AXI37200.1]
GH23
  FORC64_0916 [AXI33822.1]
  FORC64_1041 (fragment) [AXI33947.1]
  FORC64_1388 [AXI34293.1]
  FORC64_4134 [AXI37030.1]
  FORC64_p012 [AXI37841.1]
  FORC64_2904 [AXI35801.1]
GH23+CBM50+CBM50
  FORC64_3916 [AXI36812.1]
GH24
  FORC64_2509 [AXI35408.1]
  FORC64_3360 (fragment) [AXI36257.1]
  FORC64_2049 [AXI34949.1]
  FORC64_1323 [AXI34228.1]
  FORC64_p108 [AXI37937.1]
GH25
  FORC64_1842 [AXI34745.1]
GH31
  FORC64_0114 [AXI33024.1]
  FORC64_4764 [AXI37660.1]
GH37
  FORC64_0270 [AXI33180.1]
  FORC64_2900 [AXI35797.1]
GH38
  FORC64_3419 [AXI36316.1]
GH63
  FORC64_0724 [AXI33633.1]
GH65
  FORC64_2771 [AXI35668.1]
GH73
  FORC64_3021 [AXI35918.1]
GH77
  FORC64_0381 [AXI33291.1]
GH102
  FORC64_1084 [AXI33990.1]
GH103
  FORC64_1199 [AXI34105.1]
GH104
  FORC64_2713 [AXI35610.1]
GH186
  FORC64_3055 [AXI35952.1]
  FORC64_2655 [AXI35552.1]
GHnc
  FORC64_p190 [AXI38019.1]
  FORC64_0213 [AXI33123.1]
  FORC64_p330 [AXI38159.1]
  FORC64_4458 [AXI37354.1]
  FORC64_3002 [AXI35899.1]
GT2
  FORC64_1922 [AXI34825.1]
  FORC64_3054 [AXI35951.1]
  FORC64_3082 [AXI35979.1]
  FORC64_3768 [AXI36664.1]
  FORC64_0255 [AXI33165.1]
  FORC64_1684 [AXI34588.1]
  FORC64_0160 [AXI33070.1]
  FORC64_1904 [AXI34807.1]
  FORC64_1900 [AXI34803.1]
  FORC64_1931 [AXI34834.1]
GT4
  FORC64_0148 [AXI33058.1]
  FORC64_1926 [AXI34829.1]
  FORC64_1917 [AXI34820.1]
  FORC64_1902 [AXI34805.1]
  FORC64_0153 [AXI33063.1]
  FORC64_0145 [AXI33055.1]
  FORC64_1909 [AXI34812.1]
  FORC64_1924 [AXI34827.1]
GT5
  FORC64_0368 [AXI33278.1]
GT8
  FORC64_0149 [AXI33059.1]
  FORC64_0147 [AXI33057.1]
  FORC64_0150 [AXI33060.1]
GT9
  FORC64_0156 [AXI33066.1]
  FORC64_0144 (fragment) [AXI33054.1]
  FORC64_0155 [AXI33065.1]
GT19
  FORC64_3940 [AXI36836.1]
GT20
  FORC64_2140 [AXI35040.1]
GT26
  FORC64_4849 [AXI37745.1]
GT28
  FORC64_4033 (fragment) [AXI36929.1]
GT30
  FORC64_0143 [AXI33053.1]
GT35
  FORC64_0369 [AXI33279.1]
  FORC64_0380 [AXI33290.1]
GT44
  FORC64_0850 [AXI33758.1]
  FORC64_0895 [AXI33802.1]
GT51
  FORC64_1431 [AXI34335.1]
  FORC64_3975 [AXI36871.1]
  FORC64_0404 [AXI33314.1]
  FORC64_0589 [AXI33499.1]
GT56
  FORC64_4851 [AXI37747.1]
GT73
  FORC64_0152 [AXI33062.1]
GT83
  FORC64_1681 [AXI34585.1]
GT119
  FORC64_3512 [AXI36409.1]
  FORC64_4034 [AXI36930.1]
GT120
  FORC64_4850 [AXI37746.1]
GT121
  FORC64_0154 [AXI33064.1]
GT124
  FORC64_1923 [AXI34826.1]
GTnc
  FORC64_3350 [AXI36247.1]
  FORC64_2009 [AXI34909.1]
  FORC64_0898 [AXI33805.1]
CE4+GH153
  FORC64_3081 [AXI35978.1]
CE8
  FORC64_3382 [AXI36279.1]
CE9
  FORC64_0661 [AXI33571.1]
  FORC64_3478 [AXI36375.1]
CE11
  FORC64_4027 [AXI36923.1]
CBM5+CBM5+CBM5+CBM5+CBM5+GH18
  FORC64_0464 [AXI33374.1]
CBM34+GH13
  FORC64_3727 [AXI36623.1]
CBM48+GH13
  FORC64_0365 [AXI33275.1]
  FORC64_0366 [AXI33276.1]
CBM50
  FORC64_1022 [AXI33928.1]
  FORC64_1234 [AXI34140.1]
  FORC64_1156 [AXI34062.1]
  FORC64_2180 [AXI35080.1]